Target: Sugct
Organism: Mus musculus (translated from human by orthology)
Identifier: Q7TNE1
Protein name: Succinyl-CoA:glutarate CoA-transferase

Regulation collected from pathway and interaction resources:
1. Ar (Androgen receptor) regulates transcription of Sugct [ARACNe-GTEx, HTRIdb, ReMap, DoRothEA confidence C; PMID 20610535]
2. Foxp3 (Forkhead box protein P3) regulates transcription of Sugct [HTRIdb; PMID 20554955]